Calcium signaling pathway - Alexandromys fortis (reed vole)
KEGG pathway mfot04020
Organism: Alexandromys fortis (reed vole) (Eukaryotes > Animals > Mammals > Rodents)
The steps and any description are KEGG's general ones. This genome's genes are matched to them by orthology.
Class: Environmental Information Processing > Signal transduction

Ca2+ that enters the cell from the outside is a principal source of signal Ca2+. Entry of Ca2+ is driven by the presence of a large electrochemical gradient across the plasma membrane. Cells use this external source of signal Ca2+ by activating various entry channels with widely different properties. The voltage-operated channels (VOCs) are found in excitable cells and generate the rapid Ca2+ fluxes that control fast cellular processes. There are many other Ca2+-entry channels, such as the receptor-operated channels (ROCs), for example the NMDA (N-methyl-D-aspartate) receptors (NMDARs) that respond to glutamate. There also are second-messenger-operated channels (SMOCs) and store-operated channels (SOCs). The other principal source of Ca2+ for signalling is the internal stores that are located primarily in the endoplasmic/sarcoplasmic reticulum (ER/SR), in which inositol-1,4,5-trisphosphate receptors (IP3Rs) or ryanodine receptors (RYRs) regulate the release of Ca2+. The principal activator of these channels is Ca2+ itself and this process of Ca2+-induced Ca2+ release is central to the mechanism of Ca2+ signalling. Various second messengers or modulators also control the release of Ca2+. IP3, which is generated by pathways using different isoforms of phospholipase C (PLCbeta, delta, epsilon, gamma and zeta), regulates the IP3Rs. Cyclic ADP-ribose (cADPR) releases Ca2+ via RYRs. Nicotinic acid adenine dinucleotide phosphate (NAADP) may activate a distinct Ca2+ release mechanism on separate acidic Ca2+ stores. Ca2+ release via the NAADP-sensitive mechanism may also feedback onto either RYRs or IP3Rs. cADPR and NAADP are generated by CD38. This enzyme might be sensitive to the cellular metabolism, as ATP and NADH inhibit it. The influx of Ca2+ from the environment or release from internal stores causes a very rapid and dramatic increase in cytoplasmic calcium concentration, which has been widely exploited for signal transduction. Some proteins, such as troponin C (TnC) involved in muscle contraction, directly bind to and sense Ca2+. However, in other cases Ca2+ is sensed through intermediate calcium sensors such as calmodulin (CALM).

Interactions and regulation (reference wiring, genes placed by orthology)
- Slc8a2/Slc8a1/Slc8a3 is linked to Sodium cation and Calcium cation (relation type not given).
- Calcium cation is linked to Plcd4/Plcd1/Plcd3 and Mcu (relation type not given).
- Plcd4/Plcd1/Plcd3 is linked to Itpr1/Itpr2/Itpr3 via D-myo-Inositol 1,4,5-trisphosphate.
- Plcd4/Plcd1/Plcd3 is linked to Prkca/Prkcb/Prkcg via Diacylglycerol.
- Itpr1/Itpr2/Itpr3 is linked to Calcium cation (relation type not given).
- Prkca/Prkcb/Prkcg is linked to Calcium cation (relation type not given).
- Chrm1 group (Chrm1, Chrm3, Chrm5, Adrb1, Adrb2, Adrb3, Drd1, Hrh2, Htr4, Htr5a, Htr6, Htr7, Adora2a, Adora2b, Drd5, 126492750 [HTR5]) activates Gnal/126508019 [GNAS]/126508023 [GNAS].
- Gnal/126508019 [GNAS]/126508023 [GNAS] activates Adcy1 group (Adcy1, Adcy2, Adcy3, Adcy4, Adcy7, Adcy8, Adcy9).
- Adcy1 group is linked to Prkaca/Prkacb/126512697 [PKA] via 3',5'-Cyclic AMP.
- Prkaca/Prkacb/126512697 [PKA] inhibits Pln by phosphorylation.
- Pln inhibits Atp2a1/Atp2a2/Atp2a3.
- Atp2a1/Atp2a2/Atp2a3 is linked to Calcium cation (relation type not given).
- Atp2b3 group (Atp2b3, Atp2b1, Atp2b4, Atp2b2) is linked to Calcium cation (relation type not given).
- Stim1/Stim2 activates Orai2/Orai3/126504218 [ORAI1].
- Orai2/Orai3/126504218 [ORAI1] is linked to Calcium cation (relation type not given).
- Sln/Arln inhibits Atp2a1/Atp2a2/Atp2a3.
- The complex of Vdac1 group (Vdac1, Vdac2, Vdac3, 126509080 [VDAC2]) + Ppif + Slc25a5 group (Slc25a5, Slc25a31, Slc25a4, 126498665 [SLC25A4S]) is linked to Calcium cation (relation type not given).
- Tnnc1/Tnnc2 is linked to Calcium cation (relation type not given).
- Cacna1c group (Cacna1c, Cacna1d, Cacna1f, Cacna1s) is linked to Calcium cation (relation type not given).
- Cacna1c group activates Ryr1/Ryr2/Ryr3.
- Ryr1/Ryr2/Ryr3 is linked to Calcium cation (relation type not given).
- Cacna1a/Cacna1b/Cacna1e is linked to Calcium cation (relation type not given).
- Cacna1g/Cacna1h/Cacna1i is linked to Calcium cation (relation type not given).
- Chrna7 group (Chrna7, Grin1, Grin2a, Grin2b, Grin2c, Grin2d, Grin3a, Grin3b, P2rx1, P2rx2, P2rx3, P2rx4, P2rx5, P2rx6, P2rx7) is linked to Calcium cation (relation type not given).
- Hrc binds Trdn.
- Hrc binds Atp2a1/Atp2a2/Atp2a3.
- Phkg1 group (Phkg1, Phkg2, Phkb, Phka1, Phka2) binds Calm3 group (Calm3, Calm2, Calm1, Calml4, 126506775 [CALM], 126506795 [CALM]).
- Calm3 group activates Mylk3 group (Mylk3, Mylk4, Mylk2, Mylk), Pde1a/Pde1b/Pde1c and Adcy1/Adcy3/Adcy8.
- Calm3 group is linked to Calcium cation (relation type not given).
- Calm3 group binds Nos1/Nos2/Nos3.
- Ppp3ca group (Ppp3ca, Ppp3cb, Ppp3r1, Ppp3r2) binds Calm3 group.
- Ppp3ca group activates Nfatc1 group (Nfatc1, Nfatc2, Nfatc3, Nfatc4) and Tfeb by dephosphorylation.
- Camk1g group (Camk1g, Camk1, Camk1d, Camk2g, Camk2b, Camk2d, Camk2a, Camk4) binds Calm3 group.
- Egf group (Egf, Tgfa, Pdgfa, Pdgfb, Pdgfd, Pdgfc, Fgf1, Fgf2, Fgf6, Fgf22, Fgf16, Fgf7, Fgf4, Fgf18, Fgf3, Fgf20, Fgf8, Fgf5, Fgf9, Fgf10, Fgf19, Fgf21, Fgf23, Vegfa, Vegfb, Vegfc, Vegfd, Ngf, Hgf, Mst1, Gdnf, 126495878 [FGF]) activates Egfr group (Egfr, Erbb2, Erbb3, Erbb4, Pdgfra, Pdgfrb, Fgfr1, Fgfr2, Fgfr3, Fgfr4, Flt1, Flt4, Kdr, Ntrk1, Ntrk2, Ntrk3, Met, Mst1r, Ret).
- Egfr group activates Plcg1/Plcg2.
- Plcg1/Plcg2 is linked to Itpr1/Itpr2/Itpr3 via D-myo-Inositol 1,4,5-trisphosphate.
- Plcg1/Plcg2 is linked to Prkca/Prkcb/Prkcg via Diacylglycerol.
- F2r group (F2r, Bdkrb1, Bdkrb2, Chrm1, Chrm2, Chrm3, Adra1a, Adra1b, Adra1d, Hrh1, Htr2b, Htr2c, Agtr1, Grpr, Cckar, Cckbr, Cxcr4, Ednra, Ednrb, Ntsr1, Tacr1, Tacr2, Tacr3, Avpr1a, Avpr1b, Oxtr, Lhcgr, Ptger1, Ptger3, Ptgfr, Tbxa2r, Ptafr, Trhr, Cysltr1, Grm1, Grm5, 126501581 [AGTR1], 126515558 [TRHR]) activates Gna11 group (Gna11, Gna14, Gna15, 126510731 [GNAQ]).
- Gna11 group activates Plcb1 group (Plcb1, Plcb4, Plcb2, Plcb3).
- Plcb1 group is linked to Itpr1/Itpr2/Itpr3 via D-myo-Inositol 1,4,5-trisphosphate.
- Plcb1 group is linked to Prkca/Prkcb/Prkcg via Diacylglycerol.
- 126493857 [TRAV] activates Plcg1/Plcg2.
- Plce1 is linked to Itpr1/Itpr2/Itpr3 via D-myo-Inositol 1,4,5-trisphosphate.
- Plce1 is linked to Prkca/Prkcb/Prkcg via Diacylglycerol.
- Plce1 is linked to 3',5'-Cyclic AMP (relation type not given).
- Plcz1 is linked to Itpr1/Itpr2/Itpr3 via D-myo-Inositol 1,4,5-trisphosphate.
- Plcz1 is linked to Prkca/Prkcb/Prkcg via Diacylglycerol.
- Casq1/Casq2 binds the complex of Trdn + Asph + Ryr1/Ryr2/Ryr3.
- Ptk2b is linked to Calcium cation (relation type not given).
- Cd38 is linked to Ryr1/Ryr2/Ryr3 via Cyclic ADP-ribose.
- Cd38 is linked to ATP and NADH (relation type not given).
- Cd38 is linked to Tpcn1/Tpcn2 via Nicotinic acid adenine dinucleotide phosphate.
- Tpcn1/Tpcn2 is linked to Calcium cation (relation type not given).
- Sphk2/Sphk1 is linked to Sphingosine 1-phosphate (relation type not given).
- 1-Phosphatidyl-1D-myo-inositol 3,5-bisphosphate is linked to Tpcn1/Tpcn2 and Mcoln1/Mcoln2/Mcoln3 (relation type not given).
- Mcoln1/Mcoln2/Mcoln3 is linked to Calcium cation (relation type not given).
- Itpkc/Itpka/Itpkb is linked to Calcium cation (relation type not given).

Genes
- Ntrk1 (126486514): high affinity nerve growth factor receptor [K03176; EC 2.7.10.1]
- Ryr1 (126486804): ryanodine receptor 1 [K04961]
- Sln (126486947): sarcolipin [K22642]
- Adcy7 (126487138): adenylate cyclase type 7 isoform X1 [K08047; EC 4.6.1.1]
- Htr5a (126487221): 5-hydroxytryptamine receptor 5 [K04161]
- Pde1a (126487412): dual specificity calcium/calmodulin-dependent 3',5'-cyclic nucleotide phosphodiesterase 1A isoform X1 [K13755; EC 3.1.4.17]
- Nfatc2 (126487431): nuclear factor of activated T-cells, cytoplasmic 2 isoform X1 [K17332]
- P2rx3 (126487614): P2X purinoceptor 3 [K05217]
- Phkb (126487706): phosphorylase kinase alpha/beta subunit [K07190]
- Mylk3 (126487709): myosin light chain kinase 3 isoform X1 [K00907; EC 2.7.11.18]
- Ptger1 (126487732): prostaglandin E receptor 1 [K04258]
- Prkaca (126487741): cAMP-dependent protein kinase catalytic subunit alpha [K04345; EC 2.7.11.11]
- Cacna1a (126487773): voltage-dependent calcium channel P/Q type alpha-1A [K04344]
- Hrc (126488037): sarcoplasmic reticulum histidine-rich calcium-binding protein [K23450]
- Grin2d (126488040): glutamate receptor ionotropic, NMDA 2D [K05212]
- Sphk2 (126488049): sphingosine kinase 2 [K04718; EC 2.7.1.91]
- Fgf21 (126488123): fibroblast growth factor 21 [K22429]
- Atp2a1 (126488249): sarcoplasmic/endoplasmic reticulum calcium ATPase 1 isoform X1 [K05853; EC 7.2.2.10]
- Adra1a (126488415): adrenergic receptor alpha-1A [K04135]
- Slc25a5 (126488451): solute carrier family 25 (mitochondrial adenine nucleotide translocator), member 4/5/6/31 [K05863]
- Fgf23 (126488494): fibroblast growth factor 23 [K22428]
- Fgf6 (126488515): fibroblast growth factor 6 [K04358]
- Stim1 (126488818): stromal interaction molecule 1 isoform X1 [K16059]
- Vegfa (126488914): vascular endothelial growth factor A isoform X1 [K05448]
- Tfeb (126488938): transcription factor EB isoform X1 [K15590]
- P2rx6 (126489036): P2X purinoceptor 6 [K05221]
- Htr2b (126489079): 5-hydroxytryptamine receptor 2 [K04157]
- Grin2b (126489172): glutamate receptor ionotropic, NMDA 2B [K05210]
- Fgf22 (126489247): fibroblast growth factor 22 [K04358]
- Tbxa2r (126489313): thromboxane A2 receptor [K04264]
- Gna11 (126489320): guanine nucleotide-binding protein subunit alpha-11 [K04635]
- Grin3b (126489344): glutamate receptor ionotropic, NMDA 3B [K05214]
- Gna15 (126489351): guanine nucleotide-binding protein subunit alpha-15 [K04637]
- Nos3 (126489431): nitric oxide synthase, endothelial [K13242; EC 1.14.13.39]
- Itpr1 (126490074): inositol 1,4,5-triphosphate receptor type 1 [K04958]
- Atp2b3 (126490252): plasma membrane calcium-transporting ATPase 3 isoform X1 [K05850; EC 7.2.2.10]
- Agtr1 (126490666): type-1 angiotensin II receptor [K04166]
- Adcy3 (126490736): adenylate cyclase type 3 isoform X1 [K08043; EC 4.6.1.1]
- Adcy4 (126490851): adenylate cyclase type 4 isoform X1 [K08044; EC 4.6.1.1]
- Nfatc4 (126490896): nuclear factor of activated T-cells, cytoplasmic 4 [K17334]
- Pde1b (126491202): dual specificity calcium/calmodulin-dependent 3',5'-cyclic nucleotide phosphodiesterase 1B isoform X1 [K13755; EC 3.1.4.17]
- Ppp3ca (126491266): protein phosphatase 3 catalytic subunit alpha [K04348; EC 3.1.3.16]
- Vdac2 (126491346): voltage-dependent anion channel protein 2 [K15040]
- Ppp3cb (126491367): serine/threonine-protein phosphatase 2B catalytic subunit beta isoform isoform X1 [K04348; EC 3.1.3.16]
- Camk2g (126491386): calcium/calmodulin-dependent protein kinase type II subunit gamma isoform X1 [K04515; EC 2.7.11.17]
- Grm5 (126491505): metabotropic glutamate receptor 5 [K04604]
- Mcoln1 (126491600): mucolipin 1 [K04992]
- Orai2 (126491923): LOW QUALITY PROTEIN: protein orai-2 [K16057]
- Erbb3 (126492018): receptor tyrosine-protein kinase erbB-3 isoform X1 [K05084; EC 2.7.10.1]
- Nos2 (126492340): nitric oxide synthase, inducible isoform X1 [K13241; EC 1.14.13.39]
- Cysltr1 (126492511): cysteinyl leukotriene receptor 1 [K04322]
- Adcy9 (126492532): adenylate cyclase type 9 isoform X1 [K08049; EC 4.6.1.1]
- Itpkc (126492563): inositol-trisphosphate 3-kinase C isoform X1 [K00911; EC 2.7.1.127]
- Htr2c (126492584): 5-hydroxytryptamine receptor 2 [K04157]
- 126492750: 5-hydroxytryptamine receptor 5 [K04161]
- Plcd4 (126492923): 1-phosphatidylinositol 4,5-bisphosphate phosphodiesterase delta-4 [K05857; EC 3.1.4.11]
- Prkcg (126493096): protein kinase C gamma type [K19663; EC 2.7.11.13]
- Phka1 (126493103): phosphorylase kinase alpha/beta subunit [K07190]
- Pdgfd (126493287): platelet-derived growth factor D [K05450]
- Slc8a2 (126493344): solute carrier family 8 (sodium/calcium exchanger) [K05849]
- Fgf16 (126493460): fibroblast growth factor 16 [K04358]
- 126493857: T cell receptor alpha chain V region [K10784]
- Cckbr (126494115): cholecystokinin B receptor [K04195]
- Calm3 (126494792): calmodulin-3 [K02183]
- Plcb1 (126494829): 1-phosphatidylinositol 4,5-bisphosphate phosphodiesterase beta-1 isoform X1 [K05858; EC 3.1.4.11]
- Fgf7 (126495432): fibroblast growth factor 7 [K04358]
- 126495878: fibroblast growth factor 4 [K04358]
- Avpr1a (126496469): arginine vasopressin receptor 1A [K04226]
- Adra1d (126496631): adrenergic receptor alpha-1D [K04137]
- Plcb4 (126496688): 1-phosphatidylinositol 4,5-bisphosphate phosphodiesterase beta-4 isoform X1 [K05858; EC 3.1.4.11]
- Plcb2 (126496753): 1-phosphatidylinositol 4,5-bisphosphate phosphodiesterase beta-2 isoform X1 [K05858; EC 3.1.4.11]
- Ryr3 (126496804): ryanodine receptor 3 [K04963]
- Chrm5 (126496811): muscarinic acetylcholine receptor M5 [K04133]
- Itpka (126496848): inositol-trisphosphate 3-kinase A [K00911; EC 2.7.1.127]
- Camk4 (126497098): calcium/calmodulin-dependent protein kinase type IV [K05869; EC 2.7.11.17]
- Cacna1h (126497157): voltage-dependent calcium channel T type alpha-1H [K04855]
- Cacna1e (126497236): voltage-dependent calcium channel R type alpha-1E [K04852]
- Plcz1 (126497264): 1-phosphatidylinositol 4,5-bisphosphate phosphodiesterase zeta-1 [K05861; EC 3.1.4.11]
- Atp2b1 (126497427): plasma membrane calcium-transporting ATPase 1 isoform X1 [K05850; EC 7.2.2.10]
- Fgf4 (126498180): fibroblast growth factor 4 [K04358]
- Vegfb (126498344): vascular endothelial growth factor B isoform X1 [K16858]
- Plcb3 (126498359): 1-phosphatidylinositol 4,5-bisphosphate phosphodiesterase beta-3 [K05858; EC 3.1.4.11]
- Grin2a (126498437): glutamate receptor ionotropic, NMDA 2A [K05209]
- Chrm1 (126498481): muscarinic acetylcholine receptor M1 [K04129]
- Fgf18 (126498511): fibroblast growth factor 18 isoform X1 [K04358]
- 126498665: solute carrier family 25 (mitochondrial adenine nucleotide translocator), member 4/5/6/31 [K05863]
- Tpcn2 (126498743): two pore calcium channel protein 2 [K14077]
- Fgf3 (126498758): fibroblast growth factor 3 [K04358]
- Fgf19 (126498894): fibroblast growth factor 19 [K22603]
- Trdn (126498996): triadin [K23449]
- Ppif (126499040): peptidyl-prolyl cis-trans isomerase F, mitochondrial [K09565; EC 5.2.1.8]
- Pln (126499047): phospholamban [K05852]
- Fgf2 (126499184): fibroblast growth factor 2 [K18497]
- Slc25a31 (126499302): solute carrier family 25 (mitochondrial adenine nucleotide translocator), member 4/5/6/31 [K05863]
- Adra1b (126499381): adrenergic receptor alpha-1B [K04136]
- Itpr3 (126499493): inositol 1,4,5-triphosphate receptor type 3 [K04960]
- Arln (126499648): uncharacterized protein C4orf3 homolog [K26467]
- Gdnf (126499715): glial cell line-derived neurotrophic factor [K05452]
- Mst1 (126499809): hepatocyte growth factor-like protein [K23441]
- Mst1r (126500022): macrophage-stimulating protein receptor isoform X1 [K05100; EC 2.7.10.1]
- Hgf (126500116): hepatocyte growth factor isoform X1 [K05460]
- Cacna1b (126500249): voltage-dependent calcium channel N type alpha-1B [K04849]
- Chrna7 (126500291): nicotinic acetylcholine receptor alpha-7 [K04809]
- Grin2c (126500346): glutamate receptor ionotropic, NMDA 2C [K05211]
- Sphk1 (126500479): sphingosine kinase 1 isoform X1 [K04718; EC 2.7.1.91]
- Drd5 (126500691): dopamine receptor D5 [K05840]
- Ppp3r1 (126500819): serine/threonine-protein phosphatase 2B regulatory subunit [K06268]
- Fgfr3 (126500888): fibroblast growth factor receptor 3 isoform X1 [K05094; EC 2.7.10.1]
- Egfr (126500934): epidermal growth factor receptor isoform X1 [K04361; EC 2.7.10.1]
- Camk2b (126500968): calcium/calmodulin-dependent protein kinase type II subunit beta isoform X1 [K04515; EC 2.7.11.17]
- Adcy1 (126500995): adenylate cyclase type 1 [K08041; EC 4.6.1.1]
- Plcd1 (126501088): 1-phosphatidylinositol 4,5-bisphosphate phosphodiesterase delta-1 isoform X1 [K05857; EC 3.1.4.11]
- Tacr2 (126501307): tachykinin receptor 2 [K04223]
- Adora2a (126501564): adenosine receptor A2a [K04266]
- Chrm3 (126501568): muscarinic acetylcholine receptor M3 [K04131]
- Ryr2 (126501578): ryanodine receptor 2 [K04962]
- 126501581: type-1 angiotensin II receptor A [K04166]
- Mylk4 (126501627): myosin light chain kinase family member 4 [K00907; EC 2.7.11.18]
- Camk2d (126501684): calcium/calmodulin-dependent protein kinase type II subunit delta isoform X1 [K04515; EC 2.7.11.17]
- Casq1 (126502113): calsequestrin 1 [K23468]
- Itpkb (126502129): inositol-trisphosphate 3-kinase B [K00911; EC 2.7.1.127]
- Mcu (126502264): calcium uniporter protein, mitochondrial [K20858]
- Prkcb (126502354): protein kinase C beta type isoform X1 [K19662; EC 2.7.11.13]
- Drd1 (126502682): dopamine receptor D1 [K04144]
- Nfatc3 (126502736): nuclear factor of activated T-cells, cytoplasmic 3 isoform X1 [K17333]
- Fgfr4 (126502783): fibroblast growth factor receptor 4 isoform X1 [K05095; EC 2.7.10.1]
- Ntrk2 (126502815): BDNF/NT-3 growth factors receptor isoform X1 [K04360; EC 2.7.10.1]
- Plcg2 (126502936): 1-phosphatidylinositol 4,5-bisphosphate phosphodiesterase gamma-2 [K05859; EC 3.1.4.11]
- Hrh2 (126503021): histamine receptor H2 [K04150]
- Ednrb (126503133): endothelin receptor type B [K04198]
- Adcy2 (126503179): adenylate cyclase type 2 [K08042; EC 4.6.1.1]
- Adcy8 (126503596): adenylate cyclase type 8 [K08048; EC 4.6.1.1]
- Met (126503908): hepatocyte growth factor receptor [K05099; EC 2.7.10.1]
- Lhcgr (126504063): lutropin-choriogonadotropic hormone receptor [K04248]
- Slc8a1 (126504119): solute carrier family 8 (sodium/calcium exchanger) [K05849]
- Calm2 (126504141): calmodulin-2 [K02183]
- P2rx7 (126504173): P2X purinoceptor 7 [K05220]
- P2rx4 (126504176): P2X purinoceptor 4 [K05218]
- 126504218: calcium release-activated calcium channel protein 1 [K16056]
- Phkg1 (126504259): phosphorylase b kinase gamma catalytic chain, skeletal muscle/heart isoform isoform X1 [K00871; EC 2.7.11.19]
- Fgfr1 (126504434): LOW QUALITY PROTEIN: fibroblast growth factor receptor 1 [K04362; EC 2.7.10.1]
- Vdac3 (126504450): voltage-dependent anion channel protein 3 [K15041]
- Adrb3 (126504467): adrenergic receptor beta-3 [K04143]
- Vegfc (126504796): vascular endothelial growth factor C [K05449]
- Slc25a4 (126504837): solute carrier family 25 (mitochondrial adenine nucleotide translocator), member 4/5/6/31 [K05863]
- Fgf20 (126504839): fibroblast growth factor 20 [K04358]
- Cacna1s (126505025): voltage-dependent calcium channel L type alpha-1S [K04857]
- Atp2b4 (126505029): LOW QUALITY PROTEIN: plasma membrane calcium-transporting ATPase 4 [K05850; EC 7.2.2.10]
- Avpr1b (126505100): arginine vasopressin receptor 1B [K04227]
- Cxcr4 (126505129): C-X-C chemokine receptor type 4 [K04189]
- Chrm2 (126505258): muscarinic acetylcholine receptor M2 [K04130]
- Camk1g (126505405): calcium/calmodulin-dependent protein kinase type 1G [K08794; EC 2.7.11.17]
- Cacna1c (126505446): voltage-dependent calcium channel L type alpha-1C [K04850]
- Fgf8 (126505447): fibroblast growth factor 8 isoform X1 [K04358]
- Atp2b2 (126505475): plasma membrane calcium-transporting ATPase 2 isoform X1 [K05850; EC 7.2.2.10]
- Ret (126505488): proto-oncogene tyrosine-protein kinase receptor Ret isoform X1 [K05126; EC 2.7.10.1]
- Oxtr (126505542): oxytocin receptor [K04229]
- Camk1 (126505575): calcium/calmodulin-dependent protein kinase type 1 [K08794; EC 2.7.11.17]
- Hrh1 (126505576): histamine receptor H1 [K04149]
- Adrb1 (126505866): adrenergic receptor beta-1 [K04141]
- Ptger3 (126506160): prostaglandin E receptor 3 [K04260]
- Ptgfr (126506178): prostaglandin F receptor [K04262]
- Pdgfra (126506425): platelet-derived growth factor receptor alpha [K04363; EC 2.7.10.1]
- Kdr (126506434): vascular endothelial growth factor receptor 2 [K05098; EC 2.7.10.1]
- Cd38 (126506475): ADP-ribosyl cyclase/cyclic ADP-ribose hydrolase 1 isoform X1 [K01242; EC 3.2.2.6, 2.4.99.20]
- Fgf5 (126506479): fibroblast growth factor 5 isoform X1 [K04358]
- Stim2 (126506540): stromal interaction molecule 2 [K18196]
- Cckar (126506543): cholecystokinin A receptor [K04194]
- Ptafr (126506713): platelet-activating factor receptor [K04279]
- 126506775: calmodulin-like protein 3 [K02183]
- Camk1d (126506783): calcium/calmodulin-dependent protein kinase type 1D isoform X1 [K08794; EC 2.7.11.17]
- 126506795: calmodulin-4-like isoform X1 [K02183]
- Plcg1 (126506998): 1-phosphatidylinositol 4,5-bisphosphate phosphodiesterase gamma-1 isoform X1 [K01116; EC 3.1.4.11]
- Mylk2 (126507021): myosin light chain kinase 2, skeletal/cardiac muscle [K00907; EC 2.7.11.18]
- Tnnc2 (126507060): troponin C, skeletal muscle [K12042]
- Calm1 (126507242): calmodulin-1 [K02183]
- Calml4 (126507402): calmodulin-like protein 4 isoform X1 [K02183]
- Ptk2b (126507587): protein-tyrosine kinase 2-beta isoform X1 [K05871; EC 2.7.10.2]
- Fgf9 (126507679): fibroblast growth factor 9 [K04358]
- Fgf10 (126507935): fibroblast growth factor 10 [K04358]
- Ntsr1 (126508012): neurotensin receptor 1 [K04211]
- 126508019: guanine nucleotide-binding protein G(s) subunit alpha [K04632]
- 126508023: guanine nucleotide-binding protein G(s) subunit alpha [K04632]
- F2r (126508543): coagulation factor II (thrombin) receptor [K03914]
- Ntrk3 (126508680): NT-3 growth factor receptor isoform X1 [K05101; EC 2.7.10.1]
- Erbb4 (126508767): LOW QUALITY PROTEIN: receptor tyrosine-protein kinase erbB-4 [K05085; EC 2.7.10.1]
- Htr6 (126508987): 5-hydroxytryptamine receptor 6 [K04162]
- 126509080: voltage-dependent anion channel protein 2 [K15040]
- Bdkrb2 (126509113): bradykinin receptor B2 [K03916]
- Bdkrb1 (126509114): bradykinin receptor B1 [K03915]
- Grin1 (126509261): glutamate receptor ionotropic, NMDA 1 [K05208]
- Egf (126509286): LOW QUALITY PROTEIN: pro-epidermal growth factor [K04357]
- Pde1c (126509556): dual specificity calcium/calmodulin-dependent 3',5'-cyclic nucleotide phosphodiesterase 1C isoform X1 [K13755; EC 3.1.4.17]
- Grin3a (126509906): glutamate receptor ionotropic, NMDA 3A [K05213]
- Ppp3r2 (126509907): serine/threonine-protein phosphatase 2B regulatory subunit [K06268]
- Plcd3 (126510157): 1-phosphatidylinositol 4,5-bisphosphate phosphodiesterase delta-3 isoform X1 [K05857; EC 3.1.4.11]
- Cacna1g (126510401): voltage-dependent calcium channel T type alpha-1G [K04854]
- Erbb2 (126510532): receptor tyrosine-protein kinase erbB-2 [K05083; EC 2.7.10.1]
- Gna14 (126510545): guanine nucleotide-binding protein subunit alpha-14 [K04636]
- Plce1 (126510646): 1-phosphatidylinositol 4,5-bisphosphate phosphodiesterase epsilon-1 [K05860; EC 3.1.4.11]
- 126510731: guanine nucleotide-binding protein G(q) subunit alpha [K04634]
- Casq2 (126510812): calsequestrin 2 [K23445]
- Ngf (126510837): beta-nerve growth factor [K02582]
- Vdac1 (126510981): voltage-dependent anion channel protein 1 [K05862]
- Gnal (126511046): guanine nucleotide-binding protein G(olf) subunit alpha [K04633]
- Adrb2 (126511060): adrenergic receptor beta-2 [K04142]
- Htr4 (126511064): 5-hydroxytryptamine receptor 4 [K04160]
- Pdgfrb (126511093): platelet-derived growth factor receptor beta isoform X1 [K05089; EC 2.7.10.1]
- Camk2a (126511114): calcium/calmodulin-dependent protein kinase type II subunit alpha isoform X1 [K04515; EC 2.7.11.17]
- Cacna1d (126511130): voltage-dependent calcium channel L type alpha-1D [K04851]
- Tnnc1 (126511197): troponin C, slow skeletal and cardiac muscles [K05865]
- Flt4 (126511400): vascular endothelial growth factor receptor 3 [K05097; EC 2.7.10.1]
- Slc8a3 (126511466): solute carrier family 8 (sodium/calcium exchanger) [K05849]
- Pdgfc (126511557): platelet-derived growth factor C [K05450]
- Tpcn1 (126511629): two pore calcium channel protein 1 [K16896]
- P2rx2 (126511666): P2X purinoceptor 2 [K05216]
- Atp2a2 (126511737): sarcoplasmic/endoplasmic reticulum calcium ATPase 2 isoform X1 [K05853; EC 7.2.2.10]
- Tacr3 (126511738): tachykinin receptor 3 [K04224]
- Nos1 (126511745): LOW QUALITY PROTEIN: nitric oxide synthase, brain [K13240; EC 1.14.13.39]
- Mylk (126512146): myosin light chain kinase, smooth muscle isoform X1 [K00907; EC 2.7.11.18]
- Prkacb (126512376): cAMP-dependent protein kinase catalytic subunit beta isoform X1 [K04345; EC 2.7.11.11]
- Mcoln3 (126512405): mucolipin 3 [K04994]
- Mcoln2 (126512435): mucolipin 2 [K04993]
- Htr7 (126512598): 5-hydroxytryptamine receptor 7 [K04163]
- Grpr (126512695): gastrin-releasing peptide receptor [K04169]
- 126512697: cAMP-dependent protein kinase catalytic subunit alpha-like [K04345; EC 2.7.11.11]
- Vegfd (126512703): vascular endothelial growth factor D isoform X1 [K05449]
- Cacna1f (126512843): voltage-dependent calcium channel L type alpha-1F [K04853]
- Fgf1 (126513226): fibroblast growth factor 1 isoform X1 [K18496]
- Ednra (126513272): endothelin receptor type A [K04197]
- Grm1 (126513312): metabotropic glutamate receptor 1 [K04603]
- Flt1 (126513474): vascular endothelial growth factor receptor 1 isoform X1 [K05096; EC 2.7.10.1]
- Atp2a3 (126514016): sarcoplasmic/endoplasmic reticulum calcium ATPase 3 isoform X1 [K05853; EC 7.2.2.10]
- P2rx5 (126514105): P2X purinoceptor 5 [K05219]
- P2rx1 (126514111): P2X purinoceptor 1 [K05215]
- Pdgfa (126514366): platelet-derived growth factor subunit A isoform X1 [K04359]
- Trhr (126514439): thyrotropin-releasing hormone receptor [K04282]
- Adora2b (126514641): adenosine receptor A2b [K04267]
- Asph (126514840): aspartyl/asparaginyl beta-hydroxylase isoform X1 [K00476; EC 1.14.11.16]
- Prkca (126514970): protein kinase C alpha type [K02677; EC 2.7.11.13]
- Phka2 (126515024): phosphorylase kinase alpha/beta subunit [K07190]
- Itpr2 (126515231): inositol 1,4,5-triphosphate receptor type 2 [K04959]
- Tacr1 (126515374): tachykinin receptor 1 [K04222]
- Nfatc1 (126515387): nuclear factor of activated T-cells, cytoplasmic 1 isoform X1 [K04446]
- 126515558: thyrotropin-releasing hormone receptor [K04282]
- Tgfa (126515578): protransforming growth factor alpha [K08774]
- Pdgfb (126515738): platelet-derived growth factor subunit B isoform X1 [K17386]
- Cacna1i (126515773): voltage-dependent calcium channel T type alpha-1I [K04856]
- Fgfr2 (126515859): fibroblast growth factor receptor 2 isoform X1 [K05093; EC 2.7.10.1]
- Orai3 (126515873): protein orai-3 isoform X1 [K16058]
- Phkg2 (126515905): phosphorylase b kinase gamma catalytic chain, liver/testis isoform isoform X1 [K00871; EC 2.7.11.19]

Compounds on the reference map, across all species
ATP; NADH; Calcium cation; Diacylglycerol; 3',5'-Cyclic AMP; D-myo-Inositol 1,4,5-trisphosphate; Sodium cation; Sphingosine 1-phosphate; 1-Phosphatidyl-1D-myo-inositol 3,5-bisphosphate; Cyclic ADP-ribose; Nicotinic acid adenine dinucleotide phosphate

Related pathways
- MAPK signaling pathway; Phosphatidylinositol signaling system; Apoptosis; Long-term potentiation; Long-term depression
